Organism: Gordonia polyisoprenivorans VH2. Proteins placed by automatic annotation (unreviewed entries).

Sub-pathway: protein N(6)-(lipoyl)lysine from octanoyl-[acyl-carrier-protein]
Step 1 of 2: lipoyl(octanoyl) transferase (EC 2.3.1.181). Genes: lipB (GPOL_c28360, H6MST8)
  octanoyl-[ACP] + L-lysyl-[protein] = N(6)-octanoyl-L-lysyl-[protein] + holo-[ACP] + H(+) [RHEA:17665]
Step 2 of 2: lipoyl synthase (EC 2.8.1.8). Genes: lipA (GPOL_c28370, H6MST9)
  [[Fe-S] cluster scaffold protein carrying a second [4Fe-4S](2+) cluster] + N(6)-octanoyl-L-lysyl-[protein] + 2 oxidized [2Fe-2S]-[ferredoxin] + 2 S-adenosyl-L-methionine + 4 H(+) = [[Fe-S] cluster scaffold protein] + N(6)-[(R)-dihydrolipoyl]-L-lysyl-[protein] + 4 Fe(3+) + 2 hydrogen sulfide + 2 5'-deoxyadenosine + 2 L-methionine + 2 reduced [2Fe-2S]-[ferredoxin] [RHEA:16585]

Pathway: protein lipoylation via endogenous pathway (protein modification) in Gordonia polyisoprenivorans VH2.
